Protein biosynthesis > ribosome biogenesis > small ribosomal subunit (SSU) > SSU proteome > component eS28
Manihot esculenta, MapMan bin assignment (MapMan store resource 540)

Identifier: 17.1.3.1.30
Parent bin: Protein biosynthesis > ribosome biogenesis > small ribosomal subunit (SSU) > SSU proteome

Genes assigned to this bin (5):
LOC122724399, LOC122724786, LOC122724334, LOC122724328, LOC122723115
